MapMan bin: Phytohormone action > auxin > biosynthesis > indole-3-acetamide (IAM) pathway > indole-3-acetamide hydrolase
Species: Musa acuminata
Database: MapMan bin assignment (PLAZA 5.0)
Identifier: 11.2.1.2.1
Parent bin: Phytohormone action > auxin > biosynthesis > indole-3-acetamide (IAM) pathway

Genes assigned to this bin (1):
- Ma03_g08910
